Beta oxidation of phytanic acid (peroxisomal) in Haemonchus contortus
Subsystem of Haecon_GEMv0.0 (haecon-GEM), a genome-scale metabolic model of Haemonchus contortus. It holds 15 reactions and 9 genes.

1. MAR03486, EC 4.1.-.-
   (3R)-2-hydroxyphytanoyl-CoA => formyl-CoA + (2R)-pristanal  (peroxisome)
   Genes: V3C99_011030
   Evidence: PMID 10468558, 9166898

2. MAR03491, EC 5.1.99.4
   (2R)-pristanoyl-CoA <=> (2S)-pristanoyl-CoA  (peroxisome)
   Genes: V3C99_007607
   Evidence: PMID 11060344, 11060359, 7649182

3. MAR03498, EC 1.3.3.6
   (2S)-pristanoyl-CoA + FAD => FADH2 + trans-2,3-dehydropristanoyl-CoA  (peroxisome)
   Genes: V3C99_007326 or V3C99_009513
   Evidence: PMID 11356164, 9271077, 8387517, 8943006, 15599942

4. MAR03501, EC 4.2.1.17
   H2O + trans-2,3-dehydropristanoyl-CoA => 3-hydroxypristanoyl-CoA  (peroxisome)
   Genes: V3C99_005832 and V3C99_013502
   Evidence: PMID 11060359, 16385454, 8902629, 9089413

5. MAR03503, EC 1.1.1.35, 1.1.1.211
   3-hydroxypristanoyl-CoA + NAD+ => 3-ketopristanoyl-CoA + H+ + NADH  (peroxisome)
   Genes: V3C99_000507 and V3C99_011642
   Evidence: PMID 11060359, 16385454, 8902629, 9089413

6. 4,8,12-trimethyltridecanoyl-CoA:propanoyl-CoA C2-4,8,12-trimethyltridecanoyltransferase (MAR03505), EC 2.3.1.154
   3-ketopristanoyl-CoA + CoA => 4,8,12-trimethyltridecanoyl-CoA + propanoyl-CoA  (peroxisome)
   Genes: V3C99_000507 and V3C99_015297
   Evidence: PMID 10706581, 16685654

7. MAR03506, EC 1.3.3.6
   4,8,12-trimethyltridecanoyl-CoA + FAD => (4R,8R,12R)-trimethyl-(2E)-tridecenoyl-CoA + FADH2  (peroxisome)
   Genes: V3C99_007326 or V3C99_009513
   Evidence: PMID 11356164, 9271077, 9469587

8. MAR03508, EC 4.2.1.17
   (4R,8R,12R)-trimethyl-(2E)-tridecenoyl-CoA + H2O => 3(R)-hydroxy-(4R,8R,12R)-trimethyl-tridecanoyl-CoA  (peroxisome)
   Genes: V3C99_005832 and V3C99_013502
   Evidence: PMID 11060359

9. MAR03509, EC 1.1.1.35, 1.1.1.211
   3(R)-hydroxy-(4R,8R,12R)-trimethyl-tridecanoyl-CoA + NAD+ => 3-oxo-(4R,8R,12R)-trimethyl-tridecanoyl-CoA + H+ + NADH  (peroxisome)
   Genes: V3C99_000507 and V3C99_011642
   Evidence: PMID 11060359

10. MAR03510, EC 2.3.1.16
   3-oxo-(4R,8R,12R)-trimethyl-tridecanoyl-CoA + CoA => (2R,6R,10R)-trimethyl-hendecanoyl-CoA + acetyl-CoA  (peroxisome)
   Genes: V3C99_000507 and V3C99_015297
   Evidence: PMID 11060359

11. MAR03511, EC 5.1.99.4
   (2R,6R,10R)-trimethyl-hendecanoyl-CoA => (2S,6R,10R)-trimethyl-hendecanoyl-CoA  (peroxisome)
   Genes: V3C99_007607
   Evidence: PMID 11060359

12. MAR03512, EC 1.3.3.6
   (2S,6R,10R)-trimethyl-hendecanoyl-CoA + FAD => (2S,6R,10R)-trimethyl-(2E)-hendecenoyl-CoA + FADH2  (peroxisome)
   Genes: V3C99_007326 or V3C99_009513
   Evidence: PMID 11356164, 9271077

13. MAR03513, EC 4.2.1.17
   (2S,6R,10R)-trimethyl-(2E)-hendecenoyl-CoA + H2O => 3(R)-hydroxy-(2S,6R,10)-trimethyl-hendecanoyl-CoA  (peroxisome)
   Genes: V3C99_005832 and V3C99_013502
   Evidence: PMID 11060359

14. MAR03514, EC 1.1.1.35, 1.1.1.211
   3(R)-hydroxy-(2S,6R,10)-trimethyl-hendecanoyl-CoA + NAD+ => 3-oxo-(2S,6R,10R)-trimethyl-hendecanoyl-CoA + H+ + NADH  (peroxisome)
   Genes: V3C99_000507 and V3C99_011642
   Evidence: PMID 11060359

15. MAR03515, EC 2.3.1.154
   3-oxo-(2S,6R,10R)-trimethyl-hendecanoyl-CoA + CoA => 4(R),8-dimethyl-nonanoyl-CoA + propanoyl-CoA  (peroxisome)
   Genes: V3C99_000507 and V3C99_015297
   Evidence: PMID 11060359

Genes: V3C99_011030, V3C99_007607, V3C99_007326, V3C99_009513, V3C99_005832, V3C99_013502, V3C99_000507, V3C99_011642, V3C99_015297